Mycolic acid biosynthesis in Myceligenerans xiligouense

Class: Lipid metabolism. Proteins placed by automatic annotation (unreviewed entries).

Member: enoyl-[acyl-carrier-protein] reductase (NADH) (EC 1.3.1.9). Genes: EDD34_2408 (A0A3N4YM88)
  a 2,3-saturated acyl-[ACP] + NAD(+) = a (2E)-enoyl-[ACP] + NADH + H(+) [RHEA:10240]
